Lipid metabolism > glycerolipid biosynthesis > triacylglycerol > phospholipid:diacylglycerol acyltransferase activities > phospholipid:diacylglycerol acyltransferase (PDAT)
Petunia axillaris, MapMan bin assignment (PLAZA 5.0)

Identifier: 5.2.3.2.1
Parent bin: Lipid metabolism > glycerolipid biosynthesis > triacylglycerol > phospholipid:diacylglycerol acyltransferase activities

Genes assigned to this bin (5):
Peaxi162Scf00038g01829, Peaxi162Scf00150g00811, Peaxi162Scf00157g00215, Peaxi162Scf00207g01433, Peaxi162Scf00246g00023
